Organism: Cucumis sativus
Source: MapMan bin assignment (MapMan store resource 536)

Genes assigned to this bin (2):
- csav3_3g031210
- csav3_ung227850

MapMan bin: External stimuli response > damage > Pep-elicitor peptide receptor kinase (PEPR)
Identifier: 26.8.2
Parent bin: External stimuli response > damage
